L-phenylalanine degradation in Microbulbifer marinus

Class: Amino-acid degradation. Proteins placed by automatic annotation (unreviewed entries).

Sub-pathway: acetoacetate and fumarate from L-phenylalanine
Step 1 of 6: phenylalanine 4-monooxygenase (EC 1.14.16.1). Genes: SAMN05216562_0663 (A0A1H3WBR9)
  (6R)-L-erythro-5,6,7,8-tetrahydrobiopterin + L-phenylalanine + O2 = (4aS,6R)-4a-hydroxy-L-erythro-5,6,7,8-tetrahydrobiopterin + L-tyrosine [RHEA:20273]
